Glycogen biosynthesis in Halalkalibacter krulwichiae

Class: Glycan biosynthesis. Proteins placed by automatic annotation (unreviewed entries).

Member: glucose-1-phosphate adenylyltransferase (EC 2.7.7.27). Genes: glgC_1 (BkAM31D_04245, A0A1X9M6Q6)
  alpha-D-glucose 1-phosphate + ATP + H(+) = ADP-alpha-D-glucose + diphosphate [RHEA:12120]
Member: starch synthase (EC 2.4.1.21). Genes: glgA (BkAM31D_04235, A0A1X9MAC8)
  [(1->4)-alpha-D-glucosyl](n) + ADP-alpha-D-glucose = [(1->4)-alpha-D-glucosyl](n+1) + ADP + H(+) [RHEA:18189]
